Organism: Sphingopyxis italica. Proteins placed by automatic annotation (unreviewed entries).

Member: 4-hydroxybenzoate polyprenyltransferase (EC 2.5.1.39). Genes: ubiA (GGR90_003255, A0A7X6BB10)
  all-trans-octaprenyl diphosphate + 4-hydroxybenzoate = 4-hydroxy-3-(all-trans-octaprenyl)benzoate + diphosphate [RHEA:27782]
Member: 2-methoxy-6-polyprenyl-1,4-benzoquinol methylase (EC 2.1.1.201); demethylmenaquinone methyltransferase (EC 2.1.1.163). Genes: ubiE (GGR90_003160, A0A7X5XU00)
  a 2-methoxy-6-(all-trans-polyprenyl)benzene-1,4-diol + S-adenosyl-L-methionine = a 5-methoxy-2-methyl-3-(all-trans-polyprenyl)benzene-1,4-diol + S-adenosyl-L-homocysteine + H(+) [RHEA:28286]
  a 2-demethylmenaquinol + S-adenosyl-L-methionine = a menaquinol + S-adenosyl-L-homocysteine + H(+) [RHEA:42640]
Member: 3-demethylubiquinol 3-O-methyltransferase (EC 2.1.1.64); 2-polyprenyl-6-hydroxyphenol methylase (EC 2.1.1.222). Genes: ubiG (GGR90_000255, A0A7X5XN09)
  a 3-demethylubiquinol + S-adenosyl-L-methionine = a ubiquinol + S-adenosyl-L-homocysteine + H(+) [RHEA:44380]
  a 3-(all-trans-polyprenyl)benzene-1,2-diol + S-adenosyl-L-methionine = a 2-methoxy-6-(all-trans-polyprenyl)phenol + S-adenosyl-L-homocysteine + H(+) [RHEA:31411]
Member: 3-demethoxyubiquinol 3-hydroxylase (EC 1.14.99.60). Genes: coq7 (GGR90_000577, A0A7X5XNL6)
  a 5-methoxy-2-methyl-3-(all-trans-polyprenyl)benzene-1,4-diol + AH2 + O2 = a 3-demethylubiquinol + A + H2O [RHEA:50908]
Other members. Genes: GGR90_003159 (A0A7X5XTB2), GGR90_002928 (A0A7X5XUX6)

Pathway: ubiquinone biosynthesis (cofactor biosynthesis) in Sphingopyxis italica.
